Protoheme biosynthesis in Paenibacillus hemerocallicola

Class: Porphyrin-containing compound metabolism. Proteins placed by automatic annotation (unreviewed entries).

Member: coproporphyrinogen III oxidase (coproporphyrin-forming) (EC 1.3.3.15). Genes: hemG (FE784_09355, A0A5C4TD79)
  coproporphyrinogen III + 3 O2 = coproporphyrin III + 3 H2O2 [RHEA:43436]
Member: coproporphyrin ferrochelatase (EC 4.99.1.9). Genes: cpfC (FE784_09360, A0A5C4TBK3)
  Fe-coproporphyrin III + 2 H(+) = coproporphyrin III + Fe(2+) [RHEA:49572]
